L-methionine biosynthesis via salvage pathway in Eubacterium ruminantium

Class: Amino-acid biosynthesis. Proteins placed by automatic annotation (unreviewed entries).

Other members. Genes: SAMN02745110_00033 (A0A1T4JYX8)
